One subsystem of AGORA2 Corynebacterium efficiens YS 314, a genome-scale metabolic model of Corynebacterium efficiens YS 314, version 2.01: 90 reactions and 10 genes.

1. 3-oxoacyl-[acyl-carrier-protein] reductase (n-C10:0), EC 1.1.1.100
   3-Oxodecanoyl-[acyl-carrier protein] + H+ + NADPH ⇌ (R)-3-Hydroxydecanoyl-[acyl-carrier protein] + NADP+  (cytosol)
   Genes: CE_RS13720 or CE_RS02955

2. 10-methyl-3-oxo-undecanoyl-ACPNADP+ oxidoreductase, EC 1.1.1.100
   10-methyl-3-oxo-undecanoyl-ACP + H+ + NADPH ⇌ 10-methyl-3-hydroxy-undecanoyl-ACP + NADP+  (cytosol)
   Genes: CE_RS02955 or CE_RS13720

3. 3-oxoacyl-[acyl-carrier-protein] reductase (n-C12:0), EC 1.1.1.100
   3-Oxododecanoyl-[acyl-carrier protein] + H+ + NADPH ⇌ (R)-3-Hydroxydodecanoyl-[acyl-carrier protein] + NADP+  (cytosol)
   Genes: CE_RS02955 or CE_RS13720

4. 12-methyl-3-oxo-tridecanoyl-ACPNADP+ oxidoreductase, EC 1.1.1.100
   12-methyl-3-oxo-tridecanoyl-ACP + H+ + NADPH ⇌ 12-methyl-3-hydroxy-tridecanoyl-ACP + NADP+  (cytosol)
   Genes: CE_RS13720 or CE_RS02955

5. 3-oxoacyl-[acyl-carrier-protein] reductase (n-C14:0), EC 1.1.1.100
   3-Oxotetradecanoyl-[acyl-carrier protein] + H+ + NADPH ⇌ (R)-3-Hydroxytetradecanoyl-[acyl-carrier protein] + NADP+  (cytosol)
   Genes: CE_RS02955 or CE_RS13720

6. 14-methyl-3-oxo-pentadecanoyl-ACPNADP+ oxidoreductase, EC 1.1.1.100
   14-methyl-3-oxo-pentadecanoyl-ACP + H+ + NADPH ⇌ 14-methyl-3-hydroxy-pentadecanoyl-ACP + NADP+  (cytosol)
   Genes: CE_RS02955 or CE_RS13720

7. 3-oxoacyl-[acyl-carrier-protein] reductase (n-C16:0), EC 1.1.1.100
   3-Oxohexadecanoyl-[acyl-carrier protein] + H+ + NADPH ⇌ R-3-hydroxypalmitoyl-[acyl-carrier protein] + NADP+  (cytosol)
   Genes: CE_RS02955 or CE_RS13720

8. 3-oxoacyl-[acyl-carrier-protein] reductase (n-C18:0), EC 1.1.1.100
   3-Oxooctadecanoyl-[acyl-carrier protein] + H+ + NADPH ⇌ (R)-3-Hydroxyoctadecanoyl-[acyl-carrier protein] + NADP+  (cytosol)
   Genes: CE_RS02955 or CE_RS13720

9. 3-oxoacyl-[acyl-carrier-protein] reductase (n-C4:0), EC 1.1.1.100
   Acetoacetyl-ACP + H+ + NADPH ⇌ (3R)-3-Hydroxyacyl-[acyl-carrier protein] + NADP+  (cytosol)
   Genes: CE_RS13720 or CE_RS02955

10. 4-methyl-3-oxo-pentanoyl-ACPNADP+ oxidoreductase, EC 1.1.1.100
   4-methyl-3-oxo-pentanoyl-ACP + H+ + NADPH ⇌ 4-methyl-3-hydroxy-pentanoyl-ACP + NADP+  (cytosol)
   Genes: CE_RS13720 or CE_RS02955

11. 3-oxoacyl-[acyl-carrier-protein] reductase (n-C6:0), EC 1.1.1.100
   3-Oxohexanoyl-[acyl-carrier protein] + H+ + NADPH ⇌ (R)-3-Hydroxyhexanoyl-[acyl-carrier protein] + NADP+  (cytosol)
   Genes: CE_RS02955 or CE_RS13720

12. 6-methyl-3-oxo-heptanoyl-ACPNADP+ oxidoreductase, EC 1.1.1.100
   6-methyl-3-oxo-heptanoyl-ACP + H+ + NADPH ⇌ 6-methyl-3-hydroxy-heptanoyl-ACP + NADP+  (cytosol)
   Genes: CE_RS02955 or CE_RS13720

13. 3-oxoacyl-[acyl-carrier-protein] reductase (n-C8:0), EC 1.1.1.100
   3-Oxooctanoyl-[acyl-carrier protein] + H+ + NADPH ⇌ (R)-3-Hydroxyoctanoyl-[acyl-carrier protein] + NADP+  (cytosol)
   Genes: CE_RS13720 or CE_RS02955

14. 8-methyl-3-oxo-nonanoyl-ACPNADP+ oxidoreductase, EC 1.1.1.100
   8-methyl-3-oxo-nonanoyl-ACP + H+ + NADPH ⇌ 8-methyl-3-hydroxy-nonanoyl-ACP + NADP+  (cytosol)
   Genes: CE_RS13720 or CE_RS02955

15. 3-methylbutanoyl-ACPmalonyl-[acyl-carrier-protein] C-acyltransferase (decarboxylating), EC 2.3.1.41
   3-methylbutanoyl-ACP,isovaleryl-ACP + H+ + Malonyl-[acyl-carrier protein] → 5-methyl-3-oxo-hexanoyl-ACP + acyl carrier protein + CO2  (cytosol)

16. 5-methyl-3-oxo-hexanoyl-ACPNADP+ oxidoreductase, EC 1.1.1.100
   5-methyl-3-oxo-hexanoyl-ACP + H+ + NADPH ⇌ 5-methyl-3-hydroxy-hexanoyl-ACP + NADP+  (cytosol)
   Genes: CE_RS13720 or CE_RS02955

17. 5-methyl-3-hydroxy-hexanoyl-ACP hydro-lyase, EC 4.2.1.59
   5-methyl-3-hydroxy-hexanoyl-ACP → 5-methyl-trans-hex-2-enoyl-ACP + H2O  (cytosol)

18. 5mthex2eACP[c][e]:nad[c]P+ oxidoreductase (A-specific), EC 1.3.1.10
   5-methyl-trans-hex-2-enoyl-ACP + H+ + NADPH → 5-methyl-hexanoyl-ACP + NADP+  (cytosol)

19. 5-methyl-hexanoyl-ACPmalonyl-[acyl-carrier-protein] C-acyltransferase (decarboxylating), EC 2.3.1.41
   5-methyl-hexanoyl-ACP + H+ + Malonyl-[acyl-carrier protein] → 7-methyl-3-oxo-octanoyl-ACP + acyl carrier protein + CO2  (cytosol)

20. 7-methyl-3-oxo-octanoyl-ACPNADP+ oxidoreductase, EC 1.1.1.100
   7-methyl-3-oxo-octanoyl-ACP + H+ + NADPH ⇌ 7-methyl-3-hydroxy-octanoyl-ACP + NADP+  (cytosol)
   Genes: CE_RS13720 or CE_RS02955

21. 7-methyl-3-hydroxy-octanoyl-ACP hydro-lyase, EC 4.2.1.59
   7-methyl-3-hydroxy-octanoyl-ACP → 7-methyl-trans-oct-2-enoyl-ACP + H2O  (cytosol)

22. 7mtoct2eACP[c][e]:nad[c]P+ oxidoreductase (A-specific), EC 1.3.1.10
   7-methyl-trans-oct-2-enoyl-ACP + H+ + NADPH → 7-methyl-octanoyl-ACP + NADP+  (cytosol)

23. 7-methyl-octanoyl-ACPmalonyl-[acyl-carrier-protein] C-acyltransferase (decarboxylating), EC 2.3.1.41
   7-methyl-octanoyl-ACP + H+ + Malonyl-[acyl-carrier protein] → 9-methyl-3-oxo-decanoyl-ACP + acyl carrier protein + CO2  (cytosol)

24. 9-methyl-3-oxo-decanoyl-ACPNADP+ oxidoreductase, EC 1.1.1.100
   9-methyl-3-oxo-decanoyl-ACP + H+ + NADPH ⇌ 9-methyl-3-hydroxy-decanoyl-ACP + NADP+  (cytosol)
   Genes: CE_RS13720 or CE_RS02955

25. 9-methyl-3-hydroxy-decanoyl-ACP hydro-lyase, EC 4.2.1.59
   9-methyl-3-hydroxy-decanoyl-ACP → 9-methyl-trans-dec-2-enoyl-ACP + H2O  (cytosol)

26. 9-methyl-trans-dec-2-enoyl-ACPNAD+ oxidoreductase (A-specific), EC 1.3.1.9
   9-methyl-trans-dec-2-enoyl-ACP + H+ + NADH → 9-methyl-decanoyl-ACP + NAD+  (cytosol)

27. 9-methyl-decanoyl-ACPmalonyl-[acyl-carrier-protein] C-acyltransferase (decarboxylating), EC 2.3.1.41
   9-methyl-decanoyl-ACP + H+ + Malonyl-[acyl-carrier protein] → 11-methyl-3-oxo-dodecanoyl-ACP + acyl carrier protein + CO2  (cytosol)

28. 11-methyl-3-oxo-dodecanoyl-ACPNADP+ oxidoreductase, EC 1.1.1.100
   11-methyl-3-oxo-dodecanoyl-ACP + H+ + NADPH ⇌ 11-methyl-3-hydroxy-dodecanoyl-ACP + NADP+  (cytosol)
   Genes: CE_RS02955 or CE_RS13720

29. 11-methyl-3-hydroxy-dodecanoyl-ACP hydro-lyase, EC 4.2.1.59
   11-methyl-3-hydroxy-dodecanoyl-ACP → 11-methyl-trans-dodec-2-enoyl-ACP + H2O  (cytosol)

30. 11-methyl-trans-dodec-2-enoyl-ACPNAD+ oxidoreductase (A-specific), EC 1.3.1.9
   11-methyl-trans-dodec-2-enoyl-ACP + H+ + NADH → 11-methyl-dodecanoyl-ACP + NAD+  (cytosol)

31. 11-methyl-dodecanoyl-ACPmalonyl-[acyl-carrier-protein] C-acyltransferase (decarboxylating), EC 2.3.1.41
   11-methyl-dodecanoyl-ACP + H+ + Malonyl-[acyl-carrier protein] → 13-methyl-3-oxo-tetra-decanoyl-ACP + acyl carrier protein + CO2  (cytosol)

32. 13-methyl-3-oxo-tetra-decanoyl-ACPNADP+ oxidoreductase, EC 1.1.1.100
   13-methyl-3-oxo-tetra-decanoyl-ACP + H+ + NADPH ⇌ 13-methyl-3-hydroxy-tetra-decanoyl-ACP + NADP+  (cytosol)
   Genes: CE_RS13720 or CE_RS02955

33. 13-methyl-3-hydroxy-tetra-decanoyl-ACP hydro-lyase, EC 4.2.1.59
   13-methyl-3-hydroxy-tetra-decanoyl-ACP → 13-methyl-trans-tetra-dec-2-enoyl-ACP + H2O  (cytosol)

34. 13-methyl-trans-tetra-dec-2-enoyl-ACPNAD+ oxidoreductase (A-specific), EC 1.3.1.9
   13-methyl-trans-tetra-dec-2-enoyl-ACP + H+ + NADH → 13-methyl-tetra-decanoyl-ACP + NAD+  (cytosol)

35. 13-methyl-tetra-decanoyl-ACPmalonyl-[acyl-carrier-protein] C-acyltransferase (decarboxylating), EC 2.3.1.41
   13-methyl-tetra-decanoyl-ACP + H+ + Malonyl-[acyl-carrier protein] → 15-methyl-3-oxo-hexa-decanoyl-ACP + acyl carrier protein + CO2  (cytosol)

36. 15-methyl-3-oxo-hexa-decanoyl-ACPNADP+ oxidoreductase, EC 1.1.1.100
   15-methyl-3-oxo-hexa-decanoyl-ACP + H+ + NADPH ⇌ 15-methyl-3-hydroxy-hexa-decanoyl-ACP + NADP+  (cytosol)
   Genes: CE_RS13720 or CE_RS02955

37. 15-methyl-3-hydroxy-hexa-decanoyl-ACP hydro-lyase, EC 4.2.1.59
   15-methyl-3-hydroxy-hexa-decanoyl-ACP → 15-methyl-trans-hexa-dec-2-enoyl-ACP + H2O  (cytosol)

38. 15mtpalm2eACP[c][e]:nad[c]P+ oxidoreductase (A-specific), EC 1.3.1.10
   15-methyl-trans-hexa-dec-2-enoyl-ACP + H+ + NADPH → 15-methyl-hexa-decanoyl-ACP + NADP+  (cytosol)

39. 4-methyl-3-oxo-hexanoyl-ACPmalonyl-[acyl-carrier-protein] C-acyltransferase (decarboxylating), EC 2.3.1.41
   2-methylbutanoyl-ACP,2-methylbutyryl-ACP + H+ + Malonyl-[acyl-carrier protein] → 4-methyl-3-oxo-hexanoyl-ACP + acyl carrier protein + CO2  (cytosol)

40. 4-methyl-3-oxo-hexanoyl-ACPNADP+ oxidoreductase, EC 1.1.1.100
   4-methyl-3-oxo-hexanoyl-ACP + H+ + NADPH ⇌ 4-methyl-3-hydroxy-hexanoyl-ACP + NADP+  (cytosol)
   Genes: CE_RS02955 or CE_RS13720

41. 4-methyl-3-hydroxy-hexanoyl-ACP hydro-lyase, EC 4.2.1.59
   4-methyl-3-hydroxy-hexanoyl-ACP → 4-methyl-trans-hex-2-enoyl-ACP + H2O  (cytosol)

42. 4mthex2eACP[c][e]:nad[c]P+ oxidoreductase (A-specific), EC 1.3.1.10
   4-methyl-trans-hex-2-enoyl-ACP + H+ + NADPH → 4-methyl-hexanoyl-ACP + NADP+  (cytosol)

43. 4-methyl-hexanoyl-ACPmalonyl-[acyl-carrier-protein] C-acyltransferase (decarboxylating), EC 2.3.1.41
   4-methyl-hexanoyl-ACP + H+ + Malonyl-[acyl-carrier protein] → 6-methyl-3-oxo-octanoyl-ACP + acyl carrier protein + CO2  (cytosol)

44. 6-methyl-3-oxo-octanoyl-ACPNADP+ oxidoreductase, EC 1.1.1.100
   6-methyl-3-oxo-octanoyl-ACP + H+ + NADPH ⇌ 6-methyl-3-hydroxy-octanoyl-ACP + NADP+  (cytosol)
   Genes: CE_RS02955 or CE_RS13720

45. 6-methyl-3-hydroxy-octanoyl-ACP hydro-lyase, EC 4.2.1.59
   6-methyl-3-hydroxy-octanoyl-ACP → 6-methyl-trans-oct-2-enoyl-ACP + H2O  (cytosol)

46. 6-methyl-trans-oct-2-enoyl-ACPNAD+ oxidoreductase (A-specific), EC 1.3.1.9
   6-methyl-trans-oct-2-enoyl-ACP + H+ + NADH → 6-methyl-octanoyl-ACP + NAD+  (cytosol)

47. 6-methyl-octanoyl-ACPmalonyl-[acyl-carrier-protein] C-acyltransferase (decarboxylating), EC 2.3.1.41
   6-methyl-octanoyl-ACP + H+ + Malonyl-[acyl-carrier protein] → 8-methyl-3-oxo-decanoyl-ACP + acyl carrier protein + CO2  (cytosol)

48. 8-methyl-3-oxo-decanoyl-ACPNADP+ oxidoreductase, EC 1.1.1.100
   8-methyl-3-oxo-decanoyl-ACP + H+ + NADPH ⇌ 8-methyl-3-hydroxy-decanoyl-ACP + NADP+  (cytosol)
   Genes: CE_RS02955 or CE_RS13720

49. 8-methyl-3-hydroxy-decanoyl-ACP hydro-lyase, EC 4.2.1.59
   8-methyl-3-hydroxy-decanoyl-ACP → 8-methyl-trans-dec-2-enoyl-ACP + H2O  (cytosol)

50. 8-methyl-trans-dec-2-enoyl-ACPNAD+ oxidoreductase (A-specific), EC 1.3.1.9
   8-methyl-trans-dec-2-enoyl-ACP + H+ + NADH → 8-methyl-decanoyl-ACP + NAD+  (cytosol)

51. 8-methyl-decanoyl-ACPmalonyl-[acyl-carrier-protein] C-acyltransferase (decarboxylating), EC 2.3.1.41
   8-methyl-decanoyl-ACP + H+ + Malonyl-[acyl-carrier protein] → 10-methyl-3-oxo-dodecanoyl-ACP + acyl carrier protein + CO2  (cytosol)

52. 10-methyl-3-oxo-dodecanoyl-ACPNADP+ oxidoreductase, EC 1.1.1.100
   10-methyl-3-oxo-dodecanoyl-ACP + H+ + NADPH ⇌ 10-methyl-3-hydroxy-dodecanoyl-ACP + NADP+  (cytosol)
   Genes: CE_RS02955 or CE_RS13720

53. 10-methyl-3-hydroxy-dodecanoyl-ACP hydro-lyase, EC 4.2.1.59
   10-methyl-3-hydroxy-dodecanoyl-ACP → 10-methyl-trans-dodec-2-enoyl-ACP + H2O  (cytosol)

54. 10mtddec2eACP[c][e]:nad[c]P+ oxidoreductase (A-specific), EC 1.3.1.10
   10-methyl-trans-dodec-2-enoyl-ACP + H+ + NADPH → 10-methyl-dodecanoyl-ACP + NADP+  (cytosol)

55. 10-methyl-dodecanoyl-ACPmalonyl-[acyl-carrier-protein] C-acyltransferase (decarboxylating), EC 2.3.1.41
   10-methyl-dodecanoyl-ACP + H+ + Malonyl-[acyl-carrier protein] → 12-methyl-3-oxo-tetra-decanoyl-ACP + acyl carrier protein + CO2  (cytosol)

56. 12-methyl-3-oxo-tetra-decanoyl-ACPNADP+ oxidoreductase, EC 1.1.1.100
   12-methyl-3-oxo-tetra-decanoyl-ACP + H+ + NADPH ⇌ 12-methyl-3-hydroxy-tetra-decanoyl-ACP + NADP+  (cytosol)
   Genes: CE_RS13720 or CE_RS02955

57. 12-methyl-3-hydroxy-tetra-decanoyl-ACP hydro-lyase, EC 4.2.1.59
   12-methyl-3-hydroxy-tetra-decanoyl-ACP → 12-methyl-trans-tetra-dec-2-enoyl-ACP + H2O  (cytosol)

58. 12-methyl-trans-tetra-dec-2-enoyl-ACPNAD+ oxidoreductase (A-specific), EC 1.3.1.9
   12-methyl-trans-tetra-dec-2-enoyl-ACP + H+ + NADH → 12-methyl-tetra-decanoyl-ACP + NAD+  (cytosol)

59. 12-methyl-tetra-decanoyl-ACPmalonyl-[acyl-carrier-protein] C-acyltransferase (decarboxylating), EC 2.3.1.41
   12-methyl-tetra-decanoyl-ACP + H+ + Malonyl-[acyl-carrier protein] → 14-methyl-3-oxo-hexa-decanoyl-ACP + acyl carrier protein + CO2  (cytosol)

60. 14-methyl-3-oxo-hexa-decanoyl-ACPNADP+ oxidoreductase, EC 1.1.1.100
   14-methyl-3-oxo-hexa-decanoyl-ACP + H+ + NADPH ⇌ 14-methyl-3-hydroxy-hexa-decanoyl-ACP + NADP+  (cytosol)
   Genes: CE_RS02955 or CE_RS13720

61. 14-methyl-3-hydroxy-hexa-decanoyl-ACP hydro-lyase, EC 4.2.1.59
   14-methyl-3-hydroxy-hexa-decanoyl-ACP → 14-methyl-trans-hexa-dec-2-enoyl-ACP + H2O  (cytosol)

62. 14mtpalm2eACP[c][e]:nad[c]P+ oxidoreductase (A-specific), EC 1.3.1.10
   14-methyl-trans-hexa-dec-2-enoyl-ACP + H+ + NADPH → 14-methyl-hexa-decanoyl-ACP + NADP+  (cytosol)

63. 3-hydroxyacyl-CoA dehydratase (3-hydroxyisobutyryl-CoA), EC 4.2.1.17
   2-Methylprop-2-enoyl-CoA + H2O → (S)-3-Hydroxyisobutyryl-CoA  (cytosol)
   Genes: CE_RS03505 or CE_RS01860 or CE_RS03495 or CE_RS03735

64. 2-Methylprop-2-enoyl-CoA (2-Methylbut-2-enoyl-CoA), EC 4.2.1.17
   2-methylcrotonoyl-CoA(4-) + H2O ⇌ (2S,3S)-3-hydroxy-2-methylbutanoyl-CoA(4-)  (cytosol)
   Genes: CE_RS03495 or CE_RS03505 or CE_RS01860 or CE_RS03735

65. 3-hydroxyacyl-CoA dehydrogenase (2-Methylacetoacetyl-CoA), EC 1.1.1.35
   (2S,3S)-3-hydroxy-2-methylbutanoyl-CoA(4-) + NAD+ ⇌ 2-methylacetoacetyl-CoA(4-) + H+ + NADH  (cytosol)
   Genes: (CE_RS01865 or CE_RS13725 or CE_RS03735) and unknown gene

66. Fatty-Acid- Coenzyme A Ligase (Tetradecanoate), EC 6.2.1.3
   ATP + CoA + tetradecanoate (n-C14:0) → AMP + Diphosphate + Tetradecanoyl-CoA (n-C14:0CoA)  (cytosol)
   Genes: CE_RS10895 or CE_RS02290

67. C160 Fatty Acid Activation, EC 6.2.1.3
   ATP + CoA + Hexadecanoate (n-C16:0) → AMP + Palmitoyl-CoA (n-C16:0CoA) + Diphosphate  (cytosol)
   Genes: CE_RS10895 or CE_RS02290

68. Fatty-Acid- Coenzyme A Ligase (Hexadecenoate)
   ATP + CoA + Hexadecenoate (n-C16:1) ⇌ AMP + Hexadecenoyl-CoA (n-C16:1CoA) + Diphosphate  (cytosol)
   Genes: CE_RS10895 or CE_RS02290

69. C180 Fatty Acid Activation, EC 6.2.1.3
   ATP + CoA + octadecanoate (n-C18:0) → AMP + Diphosphate + Stearoyl-CoA (n-C18:0CoA)  (cytosol)
   Genes: CE_RS10895 or CE_RS02290

70. C181 Fatty Acid Activation, EC 6.2.1.3
   ATP + CoA + octadecenoate (n-C18:1) → AMP + Octadecenoyl-CoA (n-C18:1CoA) + Diphosphate  (cytosol)
   Genes: CE_RS10895 or CE_RS02290

71. fatty-acid--CoA ligase (ANTEISO15), EC 6.2.1.3
   ATP + CoA + Fatty acid (Anteiso-C15:0) ⇌ fa4coa,Anteiso-C15:0 CoA Anteisopentadecanoyl-CoA + AMP + Diphosphate  (cytosol)
   Genes: CE_RS10895 or CE_RS02290

72. fatty-acid--CoA ligase (ANTEISO17), EC 6.2.1.3
   ATP + CoA + Fatty acid (Anteiso-C17:0) ⇌ fa12coa,Anteiso-C17:0 CoA Anteisoheptadecanoyl-CoA + AMP + Diphosphate  (cytosol)
   Genes: CE_RS02290 or CE_RS10895

73. fatty-acid--CoA ligase (ISO14), EC 6.2.1.3
   ATP + CoA + Fatty acid (Iso-C14:0) ⇌ AMP + fa1coa,Iso-C14:0 CoA Isotetradecanoyl-CoA + Diphosphate  (cytosol)
   Genes: CE_RS10895 or CE_RS02290

74. fatty-acid--CoA ligase (ISO15), EC 6.2.1.3
   ATP + CoA + Fatty acid (Iso-C15:0) ⇌ AMP + fa3coa,Iso-C15:0 CoA Isopentadecanoyl-CoA + Diphosphate  (cytosol)
   Genes: CE_RS02290 or CE_RS10895

75. fatty-acid--CoA ligase (ISO16), EC 6.2.1.3
   ATP + CoA + Fatty acid (iso-C16:0) ⇌ AMP + fa6coa,Iso-C16:0 CoA Isohexadecanoyl-CoA + Diphosphate  (cytosol)
   Genes: CE_RS10895 or CE_RS02290

76. fatty-acid--CoA ligase (ISO17), EC 6.2.1.3
   ATP + CoA + Fatty acid (Iso-C17:0) ⇌ AMP + fa11coa, Iso-C17:0 CoA Isoheptadecanoyl-CoA + Diphosphate  (cytosol)
   Genes: CE_RS02290 or CE_RS10895

77. 3-hydroxyacyl-CoA dehydrogenase (acetoacetyl-CoA), EC 1.1.1.35
   Acetoacetyl-CoA + H+ + NADH ⇌ (S)-3-hydroxybutanoyl-CoA(4-) + NAD+  (cytosol)
   Genes: (CE_RS01865 or CE_RS13725 or CE_RS03735) and unknown gene

78. 3-hydroxyacyl-CoA dehydratase (3-hydroxybutanoyl-CoA), EC 4.2.1.17
   (S)-3-hydroxybutanoyl-CoA(4-) ⇌ crotonoyl-CoA(4-) + H2O  (cytosol)
   Genes: CE_RS03735 or CE_RS01860 or CE_RS03505 or CE_RS03495

79. 3-hydroxyacyl-CoA dehydrogenase (3-oxohexanoyl-CoA), EC 1.1.1.35
   3-Oxohexanoyl-CoA + H+ + NADH ⇌ (S)-3-Hydroxyhexanoyl-CoA + NAD+  (cytosol)
   Genes: unknown gene and (CE_RS03735 or CE_RS13725 or CE_RS01865)

80. 3-hydroxyacyl-CoA dehydrogenase (3-oxooctanoyl-CoA), EC 1.1.1.35
   3-Oxooctanoyl-CoA + H+ + NADH ⇌ (S)-3-Hydroxyoctanoyl-CoA + NAD+  (cytosol)
   Genes: (CE_RS13725 or CE_RS03735 or CE_RS01865) and unknown gene

81. 3-hydroxyacyl-CoA dehydratase (3-hydroxyoctanoyl-CoA), EC 4.2.1.17
   (S)-3-Hydroxyoctanoyl-CoA ⇌ H2O + trans-Oct-2-enoyl-CoA  (cytosol)
   Genes: CE_RS03735 or CE_RS01860 or CE_RS03505 or CE_RS03495

82. 3-hydroxyacyl-CoA dehydrogenase (3-oxodecanoyl-CoA), EC 1.1.1.35
   3-Oxodecanoyl-CoA + H+ + NADH ⇌ (S)-3-Hydroxydecanoyl-CoA + NAD+  (cytosol)
   Genes: (CE_RS01865 or CE_RS13725 or CE_RS03735) and unknown gene

83. 3-hydroxyacyl-CoA dehydratase (3-hydroxydecanoyl-CoA), EC 4.2.1.17
   (S)-3-Hydroxydecanoyl-CoA ⇌ trans-Dec-2-enoyl-CoA + H2O  (cytosol)
   Genes: CE_RS03735 or CE_RS01860 or CE_RS03505 or CE_RS03495

84. 3-hydroxyacyl-CoA dehydrogenase (3-oxododecanoyl-CoA), EC 1.1.1.35
   3-Oxododecanoyl-CoA + H+ + NADH ⇌ (S)-3-Hydroxydodecanoyl-CoA + NAD+  (cytosol)
   Genes: unknown gene and (CE_RS01865 or CE_RS03735 or CE_RS13725)

85. 3-hydroxyacyl-CoA dehydratase (3-hydroxydodecanoyl-CoA), EC 4.2.1.17
   (S)-3-Hydroxydodecanoyl-CoA ⇌ trans-Dodec-2-enoyl-CoA + H2O  (cytosol)
   Genes: CE_RS03735 or CE_RS01860 or CE_RS03505 or CE_RS03495

86. 3-hydroxyacyl-CoA dehydrogenase (3-oxotetradecanoyl-CoA), EC 1.1.1.35
   3-Oxotetradecanoyl-CoA + H+ + NADH ⇌ (S)-3-Hydroxytetradecanoyl-CoA + NAD+  (cytosol)
   Genes: (CE_RS03735 or CE_RS13725 or CE_RS01865) and unknown gene

87. 3-hydroxyacyl-CoA dehydratase (3-hydroxytetradecanoyl-CoA), EC 4.2.1.17
   (S)-3-Hydroxytetradecanoyl-CoA ⇌ H2O + trans-Tetradec-2-enoyl-CoA  (cytosol)
   Genes: CE_RS01860 or CE_RS03505 or CE_RS03495 or CE_RS03735

88. 3-hydroxyacyl-CoA dehydrogenase (3-oxohexadecanoyl-CoA), EC 1.1.1.35
   3-oxopalmitoyl-CoA(4-) + H+ + NADH ⇌ (S)-3-Hydroxyhexadecanoyl-CoA + NAD+  (cytosol)
   Genes: unknown gene and (CE_RS03735 or CE_RS13725 or CE_RS01865)

89. 3-hydroxyacyl-CoA dehydratase (3-hydroxyhexadecanoyl-CoA), EC 4.2.1.17
   (S)-3-Hydroxyhexadecanoyl-CoA ⇌ H2O + trans-Hexadec-2-enoyl-CoA  (cytosol)
   Genes: CE_RS03735 or CE_RS01860 or CE_RS03505 or CE_RS03495

90. 3-hydroxyadipyl-CoA dehydrogenase (NADH), EC 1.1.1.35
   (3S)-3-Hydroxyadipyl-CoA + NAD+ → H+ + NADH + 3-Oxoadipyl-CoA  (cytosol)
   Genes: (CE_RS13725 or CE_RS03735 or CE_RS01865) and unknown gene

Subsystem: Fatty acid synthesis